A KEGG organism pathway
Organism: Marasmius oreades (fairy-ring mushroom) (Eukaryotes > Fungi > Basidiomycetes > Agaricomycetes)
The steps and any description are KEGG's general ones. This genome's genes are matched to them by orthology.

## Reactions
(3S)-3-Hydroxyacyl-CoA <=> trans-2,3-Dehydroacyl-CoA. (3S)-3-Hydroxyacyl-CoA <=> trans-2,3-Dehydroacyl-CoA + H2O (R02685, EC 4.2.1.17). Catalysed by enoyl-CoA hydratase: E1B28_010001 (66079077).
trans-2,3-Dehydroacyl-CoA => Acyl-CoA. Acyl-CoA + NADP+ <=> trans-2,3-Dehydroacyl-CoA + NADPH + H+ (R07162, EC 1.3.1.38). Catalysed by mitochondrial enoyl-[acyl-carrier protein] reductase / trans-2-enoyl-CoA reductase: E1B28_005987 (66075063), E1B28_005989 (66075065).
(S)-Hydroxyhexanoyl-CoA <=> trans-Hex-2-enoyl-CoA. (S)-Hydroxyhexanoyl-CoA <=> trans-Hex-2-enoyl-CoA + H2O (R04749, EC 4.2.1.17). Catalysed by enoyl-CoA hydratase: E1B28_010001.
trans-Hex-2-enoyl-CoA => Hexanoyl-CoA. trans-Hex-2-enoyl-CoA + NADPH + H+ <=> Hexanoyl-CoA + NADP+ (R06985, EC 1.3.1.38). Catalysed by mitochondrial enoyl-[acyl-carrier protein] reductase / trans-2-enoyl-CoA reductase: E1B28_005987, E1B28_005989.
(S)-3-Hydroxyoctanoyl-CoA <=> trans-Oct-2-enoyl-CoA. (S)-3-Hydroxyoctanoyl-CoA <=> trans-Oct-2-enoyl-CoA + H2O (R04746, EC 4.2.1.17). Catalysed by enoyl-CoA hydratase: E1B28_010001.
trans-Oct-2-enoyl-CoA => Octanoyl-CoA. Octanoyl-CoA + NADP+ <=> trans-Oct-2-enoyl-CoA + NADPH + H+ (R03776, EC 1.3.1.38). Catalysed by mitochondrial enoyl-[acyl-carrier protein] reductase / trans-2-enoyl-CoA reductase: E1B28_005987, E1B28_005989.
(S)-Hydroxydecanoyl-CoA <=> trans-Dec-2-enoyl-CoA. (S)-Hydroxydecanoyl-CoA <=> trans-Dec-2-enoyl-CoA + H2O (R04744, EC 4.2.1.17). Catalysed by enoyl-CoA hydratase: E1B28_010001.
trans-Dec-2-enoyl-CoA => Decanoyl-CoA. Decanoyl-CoA + NADP+ <=> trans-Dec-2-enoyl-CoA + NADPH + H+ (R04753, EC 1.3.1.38). Catalysed by mitochondrial enoyl-[acyl-carrier protein] reductase / trans-2-enoyl-CoA reductase: E1B28_005987, E1B28_005989.
(S)-3-Hydroxydodecanoyl-CoA <=> 2-trans-Dodecenoyl-CoA. (S)-3-Hydroxydodecanoyl-CoA <=> 2-trans-Dodecenoyl-CoA + H2O (R04170, EC 4.2.1.17). Catalysed by enoyl-CoA hydratase: E1B28_010001.
2-trans-Dodecenoyl-CoA => Lauroyl-CoA. Lauroyl-CoA + NADP+ <=> 2-trans-Dodecenoyl-CoA + NADPH + H+ (R03856, EC 1.3.1.38). Catalysed by mitochondrial enoyl-[acyl-carrier protein] reductase / trans-2-enoyl-CoA reductase: E1B28_005987, E1B28_005989.
(S)-3-Hydroxytetradecanoyl-CoA <=> trans-Tetradec-2-enoyl-CoA. (S)-3-Hydroxytetradecanoyl-CoA <=> trans-Tetradec-2-enoyl-CoA + H2O (R04740, EC 4.2.1.17). Catalysed by enoyl-CoA hydratase: E1B28_010001.
trans-Tetradec-2-enoyl-CoA => Tetradecanoyl-CoA. Tetradecanoyl-CoA + NADP+ <=> trans-Tetradec-2-enoyl-CoA + NADPH + H+ (R03989, EC 1.3.1.38). Catalysed by mitochondrial enoyl-[acyl-carrier protein] reductase / trans-2-enoyl-CoA reductase: E1B28_005987, E1B28_005989.
(S)-3-Hydroxyhexadecanoyl-CoA <=> trans-Hexadec-2-enoyl-CoA. (S)-3-Hydroxyhexadecanoyl-CoA <=> trans-Hexadec-2-enoyl-CoA + H2O (R04738, EC 4.2.1.17). Catalysed by enoyl-CoA hydratase: E1B28_010001.
trans-Hexadec-2-enoyl-CoA => Palmitoyl-CoA. Palmitoyl-CoA + NADP+ <=> trans-Hexadec-2-enoyl-CoA + NADPH + H+ (R01278, EC 1.3.1.38). Catalysed by mitochondrial enoyl-[acyl-carrier protein] reductase / trans-2-enoyl-CoA reductase: E1B28_005987, E1B28_005989.
Palmitoyl-CoA => Hexadecanoic acid. Palmitoyl-CoA + H2O <=> CoA + Hexadecanoic acid (R01274, EC 3.1.2.22). Catalysed by palmitoyl-protein thioesterase: E1B28_009991 (66079067).
Very-long-chain 3-oxoacyl-CoA => Very-long-chain (3R)-3-hydroxyacyl-CoA. Very-long-chain (3R)-3-hydroxyacyl-CoA + NADP+ <=> Very-long-chain 3-oxoacyl-CoA + NADPH + H+ (R10826, EC 1.1.1.330). Catalysed by 17beta-estradiol 17-dehydrogenase / very-long-chain 3-oxoacyl-CoA reductase: E1B28_010041 (66079117).
Very-long-chain (3R)-3-hydroxyacyl-CoA => Very-long-chain trans-2,3-dehydroacyl-CoA. Very-long-chain (3R)-3-hydroxyacyl-CoA <=> Very-long-chain trans-2,3-dehydroacyl-CoA + H2O (R10827, EC 4.2.1.134). Catalysed by very-long-chain (3R)-3-hydroxyacyl-CoA dehydratase: E1B28_003460 (66072536), E1B28_003475 (66072551).
Very-long-chain trans-2,3-dehydroacyl-CoA => Long-chain acyl-CoA. Very-long-chain acyl-CoA + NADP+ <=> Very-long-chain trans-2,3-dehydroacyl-CoA + NADPH + H+ (R10828, EC 1.3.1.93). Catalysed by very-long-chain enoyl-CoA reductase: E1B28_010233 (66079309).

The pathway described above: Fatty acid elongation - Marasmius oreades (fairy-ring mushroom)
KEGG pathway more00062
Class: Metabolism > Lipid metabolism
